(R)-pantothenate biosynthesis in Hoeflea phototrophica DFL-43

Class: Cofactor biosynthesis. Proteins placed by automatic annotation (unreviewed entries).

Sub-pathway: (R)-pantoate from 3-methyl-2-oxobutanoate
Step 2 of 2: 2-dehydropantoate 2-reductase (EC 1.1.1.169). Genes: HPDFL43_06792 (A9DCM7)
  (R)-pantoate + NADP(+) = 2-dehydropantoate + NADPH + H(+) [RHEA:16233]
